A KEGG organism pathway
Organism: Nitrobacter hamburgensis (Prokaryotes > Bacteria > Alphaproteobacteria > Nitrobacter)
Projected from a reference pathway through KEGG orthologs, so not all of it need apply to this organism.

[Genes]
Nham_2307: exonuclease RecJ [K07462; EC 3.1.-.-]
Nham_2079: single-strand binding protein [K03111]
Nham_4669: single-strand binding protein [K03111]
Nham_4520: single-strand binding protein/Primosomal replication protein n [K03111]
Nham_4278: single-strand binding protein/Primosomal replication protein n [K03111]
Nham_4451: single-strand binding protein/Primosomal replication protein n [K03111]
Nham_0003: DNA replication and repair protein RecF [K03629]
Nham_2248: DNA replication and repair protein RecO [K03584]
Nham_0464: recombination protein RecR [K06187]
Nham_1616: RecA protein [K03553]
Nham_0453: DNA polymerase I [K02335; EC 2.7.7.7]
Nham_3522: Holliday junction DNA helicase subunit RuvA [K03550]
Nham_3521: Holliday junction DNA helicase RuvB [K03551; EC 5.6.2.4]
Nham_3523: Holliday junction endonuclease RuvC [K01159; EC 3.1.21.10]
Nham_2055: ATP-dependent DNA helicase RecG [K03655; EC 5.6.2.4]
Nham_2841: Helicase RecD/TraA [K03581; EC 3.1.11.5]
Nham_1693: DNA polymerase III, alpha subunit [K02337; EC 2.7.7.7]
Nham_0002: DNA polymerase III, beta subunit [K02338; EC 2.7.7.7]
Nham_0462: DNA polymerase III, subunits gamma and tau [K02343; EC 2.7.7.7]
Nham_0100: DNA polymerase III, delta subunit [K02340; EC 2.7.7.7]
Nham_2009: DNA polymerase III, delta prime subunit [K02341; EC 2.7.7.7]
Nham_0115: DNA polymerase III, epsilon subunit [K02342; EC 2.7.7.7]
Nham_0330: Exonuclease [K02342; EC 2.7.7.7]
Nham_2338: DNA polymerase III, chi subunit [K02339; EC 2.7.7.7]
Nham_0535: replication restart DNA helicase PriA [K04066; EC 5.6.2.4]

This pathway is Homologous recombination - Nitrobacter hamburgensis.
KEGG pathway nha03440
Class: Genetic Information Processing > Replication and repair

Homologous recombination (HR) is essential for the accurate repair of DNA double-strand breaks (DSBs), potentially lethal lesions. HR takes place in the late S-G2 phase of the cell cycle and involves the generation of a single-stranded region of DNA, followed by strand invasion, formation of a Holliday junction, DNA synthesis using the intact strand as a template, branch migration and resolution. It is investigated that RecA/Rad51 family proteins play a central role. The breast cancer susceptibility protein Brca2 and the RecQ helicase BLM (Bloom syndrome mutated) are tumor suppressors that maintain genome integrity, at least in part, through HR.
